Iron-sulfur cluster biosynthesis in Candidatus Thiodiazotropha endolucinida

Class: Cofactor biosynthesis. Proteins placed by automatic annotation (unreviewed entries).

Member: cysteine desulfurase (EC 2.8.1.7). Genes: iscS (CODIS_01140, A0A7Z0VQX2)
  (sulfur carrier)-H + L-cysteine = (sulfur carrier)-SH + L-alanine [RHEA:43892]
